Organism: Petunia axillaris
Source: MapMan bin assignment (PLAZA 5.0)

Genes assigned to this bin (1):
- Peaxi162Scf00048g00146

MapMan bin: Protein modification > lipidation > glycophosphatidylinositol (GPI) anchor addition > GPI pre-assembly > GPI N-acetylglucosamine transferase complex > component PIG-C
Identifier: 18.3.4.1.1.2
Parent bin: Protein modification > lipidation > glycophosphatidylinositol (GPI) anchor addition > GPI pre-assembly > GPI N-acetylglucosamine transferase complex
